Vesicle trafficking > exocytic trafficking > secretory vesicle trafficking > ECHIDNA-YIP trafficking complex > component ECHIDNA
Carpinus fangiana, MapMan bin assignment (PLAZA 5.0)

Identifier: 22.5.3.2.1
Parent bin: Vesicle trafficking > exocytic trafficking > secretory vesicle trafficking > ECHIDNA-YIP trafficking complex

Genes assigned to this bin (2):
- Cfa006712
- Cfa022543
